One subsystem of 730.26 (emmamglass/ProbioticsAndWomensHealth), a genome-scale metabolic model of Pseudactinobacillus ducreyi: 16 reactions and 14 genes.
The model file names no subsystems; reactions are grouped by the subsystem or pathway that their identifiers have in BiGG, VMH, KEGG or MetaCyc, so a group may be only a fragment of its pathway.
Identifiers like hdu:HD_1392 are KEGG genes, often of other species, which seem to stand in for this genome's matching genes.

1. Molybdenum Cofactor Biosynthesis Protein 1, EC 4.1.99.18
   H2O + GTP => 8-amino-2,12,12-trihydroxy-4,4a,5a,6,9,10,11,11a,12,12a-decahydro-[1,3,2]dioxaphosphinino[4',5':5,6]pyrano[3,2-g]pteridine 2-oxide + PPi + H+  (cytosol)
   Genes: hdu:HD_1392

2. Dihydroneopterin Aldolase, EC 4.1.2.25
   Dihydroneopterin <=> Glycolaldehyde + 6-hydroxymethyl dihydropterin  (cytosol)
   Genes: hdu:HD_0978

3. 2-Amino-4-hydroxy-6-hydroxymethyl-7,8-dihydropteridine:4-, EC 2.5.1.15
   6-hydroxymethyl dihydropterin + ABEE <=> H2O + Dihydropteroate  (cytosol)
   Genes: hdu:HD_0644

4. 7,8-dihydrofolate synthetase, EC 6.3.2.12, 6.3.2.17
   ATP + L-Glutamate + Dihydropteroate => ADP + Phosphate + H+ + Dihydrofolate  (cytosol)
   Genes: hdu:HD_1465

5. 2-amino-4-hydroxy-6-hydroxymethyldihydropteridine diphosphokinase, EC 2.7.6.3
   ATP + 6-hydroxymethyl dihydropterin <=> AMP + 2 H+ + 2-Amino-4-hydroxy-6-hydroxymethyl-7-8-dihydropteridinediphosphate  (cytosol)
   Genes: hdu:HD_0605

6. (2-amino-4-hydroxy-7,8-dihydropteridin-6-yl)methyl-diphosphate:4-aminobenzoate 2-amino-4-hydroxydihydropteridine-6-methenyltransferase, EC 2.5.1.15
   2-Amino-4-hydroxy-6-hydroxymethyl-7-8-dihydropteridinediphosphate + ABEE => Dihydropteroate + PPi  (cytosol)
   Genes: hdu:HD_0644

7. Gtp 8,9-Hydrolase, EC 3.5.4.16
   H2O + GTP => Formamidopyrimidine nucleoside triphosphate + H+  (cytosol)
   Genes: fpei:C4N17_05355 or hdu:HD_1103

8. Formamidopyrimidine Nucleoside Triphosphate Amidohydrolase, EC 3.5.4.16
   H2O + Formamidopyrimidine nucleoside triphosphate <=> 2,5-Diaminopyrimidine nucleoside triphosphate + Formate + H+  (cytosol)
   Genes: fpei:C4N17_05355 or hdu:HD_1103

9. 2,5-Diaminopyrimidine Nucleoside Triphosphate Mutase, EC 3.5.4.16
   2,5-Diaminopyrimidine nucleoside triphosphate <=> 2,5-Diamino-6-(5'-triphosphoryl-3',4'-trihydroxy-2'-oxopentyl)- amino-4-oxopyrimidine  (cytosol)
   Genes: fpei:C4N17_05355 or hdu:HD_1103

10. 2-Amino-4-Hydroxy-6-(Erythro-1,2,3-Trihydroxypropyl) Dihydropteridine Triphosphate Hydrolase, EC 3.5.4.16
   2,5-Diamino-6-(5'-triphosphoryl-3',4'-trihydroxy-2'-oxopentyl)- amino-4-oxopyrimidine => H2O + 7,8-Dihydroneopterin 3'-triphosphate  (cytosol)
   Genes: fpei:C4N17_05355 or hdu:HD_1103

11. Dihydroneopterin triphosphate pyrophosphatase, EC 3.6.1.-, 3.6.1.67
   7,8-Dihydroneopterin 3'-triphosphate + H2O => Dihydroneopterin phosphate + PPi + H+  (cytosol)
   Genes: hdu:HD_0598

12. 2-Amino-4-Hydroxy-6-(Erythro-1,2,3-Trihydroxypropyl) Dihydropteridine Triphosphate Lyase, EC 4.2.3.12
   7,8-Dihydroneopterin 3'-triphosphate <=> Triphosphate + 6-Pyruvoyltetrahydropterin  (cytosol)
   Genes: hdu:HD_0557

13. 7,8-Dihydroneopterin 3'-Triphosphate Acetaldehyde-Lyase (6-Carboxy-5,6,7,8-Tetrahydropterin And Triphosphate-Forming), EC 4.1.2.50
   H2O + 7,8-Dihydroneopterin 3'-triphosphate <=> 2-amino-4-oxo-3,4,5,6,7,8-hexahydropteridine-6-carboxylate + H+ + Acetaldehyde + Triphosphate  (cytosol)
   Genes: hdu:HD_0557

14. 7-carboxy-7-carbaguanine:ammonia ligase (ADP-forming), EC 6.3.4.20
   2-amino-4-oxo-4,7-dihydro-3H-pyrrolo[2,3-d]pyrimidine-5-carboxylate + ATP + NH3 => 7-Cyano-7-deazaguanine + H2O + ADP + Phosphate + H+  (cytosol)
   Genes: hdu:HD_0558

15. Aminodeoxychorismate Synthase, EC 2.6.1.85
   L-Glutamine + Chorismate <=> L-Glutamate + ADC  (cytosol)
   Genes: hdu:HD_0408 or hdu:HD_0406 or rha:RHA1_ro06665

16. Aminodeoxychorismate Lyase, EC 4.1.3.38
   ADC => ABEE + Pyruvate + H+  (cytosol)
   Genes: hdu:HD_0409

Subsystem: Folate biosynthesis